Pathway: Aminobenzoate degradation - Pacificitalea manganoxidans
KEGG pathway cmag00627
Organism: Pacificitalea manganoxidans (Prokaryotes > Bacteria > Alphaproteobacteria > Pacificitalea)
Genes are placed on KEGG's reference pathway by orthology. The organism may not use every step.
Class: Metabolism > Xenobiotics biodegradation and metabolism

[Reactions]
  Anthranilate => Catechol. Anthranilate + Oxygen + NADH + H+ <=> Catechol + Ammonia + CO2 + NAD+ (R00823, EC 1.14.12.1). Catalysed by anthranilate 1,2-dioxygenase large subunit: CBW24_16340; anthranilate 1,2-dioxygenase small subunit: CBW24_16345.
  Anthranilate => Catechol. Anthranilate + Oxygen + NADPH + H+ <=> Catechol + Ammonia + CO2 + NADP+ (R00825, EC 1.14.12.1). Catalysed by anthranilate 1,2-dioxygenase large subunit: CBW24_16340; anthranilate 1,2-dioxygenase small subunit: CBW24_16345.
  2,3-Dihydroxybenzoate => Catechol. 2,3-Dihydroxybenzoate <=> Catechol + CO2 (R00821, EC 4.1.1.46). Catalysed by 2,3-dihydroxybenzoate decarboxylase: CBW24_17475.
  Nitrobenzene => Catechol. Nitrobenzene + Oxygen + NADH + H+ <=> Catechol + Nitrite + NAD+ (R07706, EC 1.14.12.23). Catalysed by naphthalene 1,2-dioxygenase ferredoxin component: CBW24_17265.
  Benzamide => Benzoate. Benzamide + H2O <=> Benzoate + Ammonia (R05590, EC 3.5.1.4). Catalysed by amidase: CBW24_03800.
  2-Pyrone-4,6-dicarboxylate => (1E)-4-Oxobut-1-ene-1,2,4-tricarboxylate. 2-Pyrone-4,6-dicarboxylate + H2O <=> (1E)-4-Oxobut-1-ene-1,2,4-tricarboxylate (R04277, EC 3.1.1.57). Catalysed by 2-pyrone-4,6-dicarboxylate lactonase: CBW24_02315, CBW24_05765.
